Pathway: Fluorobenzoate degradation - Nocardioides panacisoli
KEGG pathway npc00364
Organism: Nocardioides panacisoli (Prokaryotes > Bacteria > Actinomycetota > Nocardioides)
Derived from the reference map by orthology, which does not show that the pathway is active here.
Class: Metabolism > Xenobiotics biodegradation and metabolism

Reactions
2-Fluorobenzoate => 2-Fluorocyclohexadiene-cis,cis-1,2-diol-1-carboxylate. 2-Fluorobenzoate + NADH + H+ + Oxygen <=> 2-Fluorocyclohexadiene-cis,cis-1,2-diol-1-carboxylate + NAD+ (R08100, EC 1.14.12.10). Catalysed by benzoate/toluate 1,2-dioxygenase subunit alpha: benA (KUV85_12100); benzoate/toluate 1,2-dioxygenase subunit beta: benB (KUV85_12095).
2-Fluorobenzoate => 6-Fluorocyclohexadiene-cis,cis-1,2-diol-1-carboxylate. 2-Fluorobenzoate + NADH + H+ + Oxygen <=> 6-Fluorocyclohexadiene-cis,cis-1,2-diol-1-carboxylate + NAD+ (R08101, EC 1.14.12.10). Catalysed by benzoate/toluate 1,2-dioxygenase subunit alpha: benA; benzoate/toluate 1,2-dioxygenase subunit beta: benB.
3-Fluorocatechol => 2-Fluoro-cis,cis-muconate. 3-Fluorocatechol + Oxygen <=> 2-Fluoro-cis,cis-muconate (R08114, EC 1.13.11.1). Catalysed by catechol 1,2-dioxygenase: catA (KUV85_12115).
5-Fluoromuconolactone => 2-Maleylacetate. 5-Fluoromuconolactone + H2O <=> 2-Maleylacetate + Hydrofluoric acid (R08120, EC 3.1.1.45). Catalysed by carboxymethylenebutenolidase: KUV85_14860.
4-Fluorocatechol => 3-Fluoro-cis,cis-muconate. 4-Fluorocatechol + Oxygen <=> 3-Fluoro-cis,cis-muconate (R08115, EC 1.13.11.1). Catalysed by catechol 1,2-dioxygenase: catA.
4-Fluoromuconolactone => 2-Maleylacetate. 4-Fluoromuconolactone + H2O <=> 2-Maleylacetate + Hydrofluoric acid (R08121, EC 3.1.1.45). Catalysed by carboxymethylenebutenolidase: KUV85_14860.
3-Fluorobenzoate => 3-Fluorocyclohexadiene-cis,cis-1,2-diol-1-carboxylate. 3-Fluorobenzoate + NADH + Oxygen + H+ <=> 3-Fluorocyclohexadiene-cis,cis-1,2-diol-1-carboxylate + NAD+ (R08108, EC 1.14.12.10). Catalysed by benzoate/toluate 1,2-dioxygenase subunit alpha: benA; benzoate/toluate 1,2-dioxygenase subunit beta: benB.
3-Fluorobenzoate => 5-Fluorocyclohexadiene-cis,cis-1,2-diol-1-carboxylate. 3-Fluorobenzoate + NADH + H+ + Oxygen <=> 5-Fluorocyclohexadiene-cis,cis-1,2-diol-1-carboxylate + NAD+ (R08109, EC 1.14.12.10). Catalysed by benzoate/toluate 1,2-dioxygenase subunit alpha: benA; benzoate/toluate 1,2-dioxygenase subunit beta: benB.
4-Fluorobenzoate => 4-Fluorocyclohexadiene-cis,cis-1,2-diol-1-carboxylate. 4-Fluorobenzoate + NADH + H+ + Oxygen <=> 4-Fluorocyclohexadiene-cis,cis-1,2-diol-1-carboxylate + NAD+ (R08110, EC 1.14.12.10). Catalysed by benzoate/toluate 1,2-dioxygenase subunit alpha: benA; benzoate/toluate 1,2-dioxygenase subunit beta: benB.
